# Teichoic acid biosynthesis - Streptomyces graminofaciens
KEGG pathway sgrf00552
Organism: Streptomyces graminofaciens (Prokaryotes > Bacteria > Actinomycetota > Streptomyces)
The steps and any description are KEGG's general ones. This genome's genes are matched to them by orthology.
Class: Metabolism > Glycan biosynthesis and metabolism

## Reactions
di-trans,poly-cis-Undecaprenyl diphosphate => di-trans,poly-cis-Undecaprenyl phosphate. di-trans,poly-cis-Undecaprenyl diphosphate + H2O <=> di-trans,poly-cis-Undecaprenyl phosphate + Orthophosphate (R05627, EC 3.6.1.27). Catalysed by undecaprenyl-diphosphatase: SGFS_094670; undecaprenyl-diphosphatase: SGFS_057160.
UDP-N-acetyl-D-glucosamine + di-trans,poly-cis-Undecaprenyl phosphate => N-Acetyl-alpha-D-glucosaminyl-diphospho-ditrans,octacis-undecaprenol. UDP-N-acetyl-D-glucosamine + di-trans,poly-cis-Undecaprenyl phosphate <=> N-Acetyl-alpha-D-glucosaminyl-diphospho-ditrans,octacis-undecaprenol + UMP (R12859, EC 2.7.8.33). Catalysed by UDP-GlcNAc:undecaprenyl-phosphate/decaprenyl-phosphate GlcNAc-1-phosphate transferase: SGFS_042390.
CDP-glycerol + 4-O-[(2R)-1-Glycerophospho]-N-acetyl-beta-D-mannosaminyl-(1->4)-N-acetyl-alpha-D-glucosaminyl-diphospho-ditrans,octacis-undecaprenol => PolyGroP-WTA. n CDP-glycerol + 4-O-[(2R)-1-Glycerophospho]-N-acetyl-beta-D-mannosaminyl-(1->4)-N-acetyl-alpha-D-glucosaminyl-diphospho-ditrans,octacis-undecaprenol <=> n CMP + PolyGroP-WTA (R12861, EC 2.7.8.12). Catalysed by CDP-glycerol glycerophosphotransferase: SGFS_049460.
